Organism: Bacteroides stercoris. Proteins placed by automatic annotation (unreviewed entries).

Sub-pathway: L-leucine from 3-methyl-2-oxobutanoate
Step 1 of 4: 2-isopropylmalate synthase (EC 2.3.3.13). Genes: leuA_1 (AA415_01558, A0A108T862)
  3-methyl-2-oxobutanoate + acetyl-CoA + H2O = (2S)-2-isopropylmalate + CoA + H(+) [RHEA:21524]
Step 2 of 4: 3-isopropylmalate dehydratase (EC 4.2.1.33). Genes: leuD1 (AA415_01560, A0A108T852), leuC (AA415_01559, A0A108T859)
  (2R,3S)-3-isopropylmalate = (2S)-2-isopropylmalate [RHEA:32287]
Step 3 of 4: 3-isopropylmalate dehydrogenase (EC 1.1.1.85). Genes: leuB (AA415_01563, A0A108T847)
  (2R,3S)-3-isopropylmalate + NAD(+) = 4-methyl-2-oxopentanoate + CO2 + NADH [RHEA:32271]
Step 4 of 4: branched-chain-amino-acid transaminase (EC 2.6.1.42). Genes: ilvE (AA415_01861, A0A108T7S6)
  L-isoleucine + 2-oxoglutarate = (S)-3-methyl-2-oxopentanoate + L-glutamate [RHEA:24801]
  L-valine + 2-oxoglutarate = 3-methyl-2-oxobutanoate + L-glutamate [RHEA:24813]
  L-leucine + 2-oxoglutarate = 4-methyl-2-oxopentanoate + L-glutamate [RHEA:18321]

Pathway: L-leucine biosynthesis (amino-acid biosynthesis) in Bacteroides stercoris.
